TCA cycle in Ezakiella massiliensis Marseille-P2951T

Genome GCF_900120165.1 (Tissierellia); 2 of 16 orthologous groups present.

- TtdA, Fumarate hydratase class I, N-terminal domain (COG1951; EC 4.2.1.2): BQ4440_RS02925 (WP_075573946.1, 281 aa)
  (S)-malate = fumarate + H2O
- FumA, Fumarate hydratase class I, C-terminal domain (COG1838; EC 4.2.1.2): BQ4440_RS02920 (WP_157884896.1, 185 aa)
  (S)-malate = fumarate + H2O
Not found in this genome: GltA (COG0372), AcnA (COG1048), AcnB (COG1049), Icd (COG0538), IcdM (COG2838), LeuB (COG0473), SucA (COG0567), SucD (COG0074), SucC (COG0045), SdhA (COG1053), SdhB/FrdB (COG0479), FumC (COG0114), Mdh (COG0039), AllD (COG2055)
